Organism: Mus musculus (translated from human by orthology)
Evidence: text mining, prediction, high-throughput screens or automatic expansion of pathway diagrams; not curated as such by hand

Text-mined or predicted regulation:
Transcription factors without a cited paper, each regulates transcription of [this gene product]: Cebpa, Ctcf, Fos, Gata2, Sox2, Stat1, Tfap2c [PAZAR, DoRothEA confidence D]; Rarb [ARACNe-GTEx, RegNetwork, TRED, DoRothEA confidence D]

Target: Prrg1
Identifier: A2BFE8